Glycogen biosynthesis in Candidatus Viridilinea mediisalina

Class: Glycan biosynthesis. Proteins placed by automatic annotation (unreviewed entries).

Member: glucose-1-phosphate adenylyltransferase (EC 2.7.7.27). Genes: glgC (CJ255_17685, A0A2A6RFR0)
  alpha-D-glucose 1-phosphate + ATP + H(+) = ADP-alpha-D-glucose + diphosphate [RHEA:12120]
Member: starch synthase (EC 2.4.1.21). Genes: glgA (CJ255_13635, A0A2A6RHT2)
  [(1->4)-alpha-D-glucosyl](n) + ADP-alpha-D-glucose = [(1->4)-alpha-D-glucosyl](n+1) + ADP + H(+) [RHEA:18189]
Other members. Genes: glgB (CJ255_19130, A0A2A6RET4)
